A KEGG organism pathway
Organism: Neisseria subflava (Prokaryotes > Bacteria > Betaproteobacteria > Neisseria)
Projected from a reference pathway through KEGG orthologs, so not all of it need apply to this organism.

Reactions
L-Leucine <=> 4-Methyl-2-oxopentanoate. L-Leucine + 2-Oxoglutarate <=> 4-Methyl-2-oxopentanoate + L-Glutamate (R01090, EC 2.6.1.42). Catalysed by branched-chain amino acid aminotransferase: ilvE (FAH66_01060).
Enzyme N6-(dihydrolipoyl)lysine => Enzyme N6-(lipoyl)lysine. Enzyme N6-(dihydrolipoyl)lysine + NAD+ <=> Enzyme N6-(lipoyl)lysine + NADH + H+ (R07618, EC 1.8.1.4). Catalysed by dihydrolipoyl dehydrogenase: lpdA (FAH66_01245), lpdA (FAH66_04415), FAH66_05530.
(S)-Methylmalonate semialdehyde => Methylmalonate. (S)-Methylmalonate semialdehyde + NAD+ + H2O <=> Methylmalonate + NADH + H+ (R03869, EC 1.2.1.3). Catalysed by aldehyde dehydrogenase (NAD+): FAH66_01885.
L-Valine <=> 3-Methyl-2-oxobutanoic acid. L-Valine + 2-Oxoglutarate <=> 3-Methyl-2-oxobutanoic acid + L-Glutamate (R01214, EC 2.6.1.42). Catalysed by branched-chain amino acid aminotransferase: ilvE.
L-Isoleucine <=> (S)-3-Methyl-2-oxopentanoic acid. L-Isoleucine + 2-Oxoglutarate <=> (S)-3-Methyl-2-oxopentanoic acid + L-Glutamate (R02199, EC 2.6.1.42). Catalysed by branched-chain amino acid aminotransferase: ilvE.

Name of this pathway: Valine, leucine and isoleucine degradation - Neisseria subflava
KEGG pathway nsf00280
Class: Metabolism > Amino acid metabolism
